Pathway: Bacterial invasion of epithelial cells - Battus philenor (pipe-vine swallowtail)
KEGG pathway bphi05100
Organism: Battus philenor (pipe-vine swallowtail) (Eukaryotes > Animals > Insects > Lepidoptera)
Genes are placed on KEGG's reference pathway by orthology. The organism may not use every step.
Class: Human Diseases > Infectious disease: bacterial

[Interactions and regulation (reference wiring, genes placed by orthology)]
arm is linked to alpha-Cat (relation type not given).
Src64B activates Cortactin and Fak.
Cortactin activates shi.
mys activates Ilk.
Ilk phosphorylates Pax.
Pax activates A1/137931959 [ACTB_G1]/137931975 [ACTB_G1].
Pi3K21B/Pi3K92E activates Cdc42.
Cdc42 activates 137929562 [WASL].
137929562 [WASL] activates Arp2 group (Arp2, Arp3, Arpc5, Arpc4, Arpc3A, Arpc1, Arpc2).
Arp2 group activates A1/137931959 [ACTB_G1]/137931975 [ACTB_G1].
Crk activates mbc.
mbc activates Mtl/RhoL/137932515 [RAC1].
Ced-12 activates mbc.
Rho1 activates A1/137931959 [ACTB_G1]/137931975 [ACTB_G1].
Vinc activates A1/137931959 [ACTB_G1]/137931975 [ACTB_G1].

[Genes]
arm (137930690): (RefSeq) armadillo segment polarity protein isoform X1 [K02105]
alpha-Cat (137927300): (RefSeq) catenin alpha [K05691]
Pi3K21B (137932661): (RefSeq) phosphatidylinositol 3-kinase regulatory subunit gamma [K02649]
Pi3K92E (137930672): (RefSeq) phosphatidylinositol 4,5-bisphosphate 3-kinase catalytic subunit delta isoform [K00922; EC 2.7.1.153]
Crk (137925216): (RefSeq) adapter molecule Crk [K04438]
mbc (137925861): (RefSeq) dedicator of cytokinesis protein 1 [K13708]
Cdc42 (137921959): (RefSeq) cdc42 homolog [K04393]
Mtl (137927446): (RefSeq) ras-related C3 botulinum toxin substrate 1 [K04392]
RhoL (137929300): (RefSeq) ras-like GTP-binding protein RhoL [K04392]
137932515: ras-related C3 botulinum toxin substrate 2 [K04392]
137929562: actin nucleation-promoting factor WASL-like [K23612]
Arp2 (137925033): (RefSeq) actin-related protein 2 isoform X1 [K17260]
Arp3 (137921340): (RefSeq) actin-related protein 3 [K18584]
Arpc1 (137919464): (RefSeq) actin-related protein 2/3 complex subunit 1A-B [K05757]
Arpc2 (137918762): (RefSeq) actin-related protein 2/3 complex subunit 2 [K05758]
Arpc3A (137924168): (RefSeq) actin-related protein 2/3 complex subunit 3 [K05756]
Arpc4 (137923964): (RefSeq) actin-related protein 2/3 complex subunit 4 [K05755]
Arpc5 (137922300): (RefSeq) actin-related protein 2/3 complex subunit 5 [K05754]
A1 (137924457): actin, muscle [K05692]
137931959: actin-5C [K05692]
137931975: actin, cytoplasmic A3a [K05692]
Septin1 (137924136): (RefSeq) septin-1 [K16942]
Septin2 (137923643): (RefSeq) septin-2 [K16939]
Cbl (137924916): (RefSeq) E3 ubiquitin-protein ligase CBL-B-B isoform X1 [K04707; EC 2.3.2.27]
Shc (137926809): (RefSeq) SHC-transforming protein 1 [K06279]
shi (137929541): (RefSeq) dynamin isoform X1 [K01528; EC 3.6.5.5]
Chc (137924213): (RefSeq) clathrin heavy chain [K04646]
137927118: caveolin-3-like [K12959]
Cortactin (137920266): (RefSeq) src substrate cortactin [K06106]
Src64B (137919583): (RefSeq) tyrosine-protein kinase Src64B [K05704; EC 2.7.10.2]
Fak (137925600): (RefSeq) focal adhesion kinase 1 [K05725; EC 2.7.10.2]
Pax (137930110): (RefSeq) leupaxin isoform X1 [K05760]
mys (137930148): (RefSeq) integrin beta-PS [K05719]
Ilk (137919158): (RefSeq) integrin-linked protein kinase [K06272; EC 2.7.11.1]
PolZ2 (137926711): (RefSeq) mitotic spindle assembly checkpoint protein MAD2B [K13728]
Ced-12 (137932665): (RefSeq) engulfment and cell motility protein 1 [K12366]
Rho1 (137921812): (RefSeq) ras-like GTP-binding protein Rho1 isoform X1 [K04513]
Vinc (137925156): (RefSeq) vinculin [K05700]
